Glycine biosynthesis in Andreesenia angusta

Class: Amino-acid biosynthesis. Proteins placed by automatic annotation (unreviewed entries).

Sub-pathway: glycine from L-serine
Step 1 of 1: glycine hydroxymethyltransferase (EC 2.1.2.1). Genes: glyA (EUAN_11800, A0A1S1V876)
  (6R)-5,10-methylene-5,6,7,8-tetrahydrofolate + glycine + H2O = (6S)-5,6,7,8-tetrahydrofolate + L-serine [RHEA:15481]
